Phenylalanine, tyrosine and tryptophan biosynthesis - Lawsonia intracellularis N343
KEGG pathway lir00400
Organism: Lawsonia intracellularis N343 (Prokaryotes > Bacteria > Thermodesulfobacteriota > Lawsonia)
Derived from the reference map by orthology, which does not show that the pathway is active here.
Class: Metabolism > Amino acid metabolism

[Tryptophan biosynthesis, chorismate => tryptophan (module M00023, partly present)]
(1) Chorismate => Anthranilate. Reaction R00985 or R00986. No gene is listed for this step.
(2) Anthranilate <=> N-(5-Phospho-D-ribosyl)anthranilate. N-(5-Phospho-D-ribosyl)anthranilate + Diphosphate <=> Anthranilate + 5-Phospho-alpha-D-ribose 1-diphosphate (R01073, EC 2.4.2.18). Catalysed by anthranilate phosphoribosyltransferase: trpD (LAW_00430).
(3) N-(5-Phospho-D-ribosyl)anthranilate <=> 1-(2-Carboxyphenylamino)-1-deoxy-D-ribulose 5-phosphate (R03509, EC 5.3.1.24). Catalysed by phosphoribosylanthranilate isomerase: trpF (LAW_00428).
(4) 1-(2-Carboxyphenylamino)-1-deoxy-D-ribulose 5-phosphate <=> Indoleglycerol phosphate. 1-(2-Carboxyphenylamino)-1-deoxy-D-ribulose 5-phosphate <=> Indoleglycerol phosphate + CO2 + H2O (R03508, EC 4.1.1.48). Catalysed by indole-3-glycerol phosphate synthase: trpC (LAW_00429).
(5) Indoleglycerol phosphate <=> L-Tryptophan. L-Serine + Indoleglycerol phosphate <=> L-Tryptophan + D-Glyceraldehyde 3-phosphate + H2O (R02722, EC 4.2.1.20). Catalysed by tryptophan synthase alpha chain: trpA (LAW_00426); tryptophan synthase beta chain: trpB (LAW_00427).

[Further reactions]
- Shikimate => Shikimate 3-phosphate. ATP + Shikimate <=> ADP + Shikimate 3-phosphate (R02412, EC 2.7.1.71). Catalysed by shikimate kinase: aroK (LAW_00682).
- Indoleglycerol phosphate <=> Indole. Indoleglycerol phosphate <=> Indole + D-Glyceraldehyde 3-phosphate (R02340, EC 4.2.1.20). Catalysed by tryptophan synthase alpha chain: trpA; tryptophan synthase beta chain: trpB.
- Indole => L-Tryptophan. L-Serine + Indole <=> L-Tryptophan + H2O (R00674, EC 4.2.1.20). Catalysed by tryptophan synthase alpha chain: trpA; tryptophan synthase beta chain: trpB.
